Cobalamin transport and metabolism - Dyella terrae
KEGG pathway dta04980
Organism: Dyella terrae (Prokaryotes > Bacteria > other Gammaproteobacteria > Dyella)
Projected from a reference pathway through KEGG orthologs, so not all of it need apply to this organism.
Class: Organismal Systems > Digestive system

## Interactions and regulation (reference wiring, genes placed by orthology)
  Key: -> activation, -| inhibition, => induced expression, =| repressed expression, --- binding, -+- dissociation, ..> indirect effect, -/- lost interaction, ... state change.
  DYST_03913 [MMAB] -> Cob(II)alamin (binding/association)

## Genes
  DYST_03913: cob(I)yrinic acid a,c-diamide adenosyltransferase [K00798; EC 2.5.1.17]
  DYST_01479: methionine synthase [K00548; EC 2.1.1.13]
  DYST_01478: homocysteine S-methyltransferase family protein [K00548; EC 2.1.1.13]
